Pathway: Teichoic acid biosynthesis - Methylocystis parvus
KEGG pathway mpar00552
Organism: Methylocystis parvus (Prokaryotes > Bacteria > Alphaproteobacteria > Methylocystis)
Projected from a reference pathway through KEGG orthologs, so not all of it need apply to this organism.
Only part of this genome's gene assignments is listed here.
Class: Metabolism > Glycan biosynthesis and metabolism

[Reactions]
* di-trans,poly-cis-Undecaprenyl diphosphate => di-trans,poly-cis-Undecaprenyl phosphate. di-trans,poly-cis-Undecaprenyl diphosphate + H2O <=> di-trans,poly-cis-Undecaprenyl phosphate + Orthophosphate (R05627, EC 3.6.1.27). Catalysed by undecaprenyl-diphosphatase: uppP (F7D14_06245).
* N-Acetyl-alpha-D-glucosaminyl-diphospho-ditrans,octacis-undecaprenol + UDP-N-acetyl-D-mannosamine => N-Acetyl-beta-D-mannosaminyl-(1->4)-N-acetyl-alpha-D-glucosaminyl-diphospho-ditrans,octacis-undecaprenol. UDP-N-acetyl-D-mannosamine + N-Acetyl-alpha-D-glucosaminyl-diphospho-ditrans,octacis-undecaprenol <=> N-Acetyl-beta-D-mannosaminyl-(1->4)-N-acetyl-alpha-D-glucosaminyl-diphospho-ditrans,octacis-undecaprenol + UDP (R06129, EC 2.4.1.187). Catalysed by N-acetylglucosaminyldiphosphoundecaprenol N-acetyl-beta-D-mannosaminyltransferase: F7D14_02030.
